A KEGG organism pathway
Organism: Lactobacillus helsingborgensis (Prokaryotes > Bacteria > Bacilli > Lactobacillus)
Derived from the reference map by orthology, which does not show that the pathway is active here.

Genes:
  DLD54_05010: phosphopyruvate hydratase [K01689; EC 4.2.1.11]
  rnr (DLD54_02450): ribonuclease R [K12573; EC 3.1.13.1]
  DLD54_06890: ATP-dependent helicase [K05592; EC 5.6.2.7]
  rny (DLD54_03100): ribonuclease Y [K18682; EC 3.1.-.-]
  DLD54_04030: ribonuclease J [K12574; EC 3.1.-.-]
  DLD54_04100: RNase J family beta-CASP ribonuclease [K12574; EC 3.1.-.-]
  pfkA (DLD54_04180): 6-phosphofructokinase [K00850; EC 2.7.1.11]
  DLD54_05065: molecular chaperone DnaK [K04043]
  groL (DLD54_06190): chaperonin GroEL [K04077; EC 5.6.1.7]

Name of this pathway: RNA degradation - Lactobacillus helsingborgensis
KEGG pathway lhs03018
Class: Genetic Information Processing > Folding, sorting and degradation
